Organism: Spirodela polyrhiza
Source: MapMan bin assignment (MapMan store resource 545)

Genes assigned to this bin (1):
- spipo29g0002400

MapMan bin: Vesicle trafficking > multi-pathway trafficking regulation > vesicle tethering > GARP/EARP complexes > component VPS51/UNH
Identifier: 22.5.2.8.1
Parent bin: Vesicle trafficking > multi-pathway trafficking regulation > vesicle tethering > GARP/EARP complexes
